Ribosome 50S subunit in Prochlorococcus marinus sub marinus CCMP1375 SS120

Genome GCF_000007925.1 (Cyanobacteriota); 31 of 33 orthologous groups present.

- RplA, Ribosomal protein L1 (COG0081): PRO_RS01150 (WP_011124384.1, 234 aa)
- RplB, Ribosomal protein L2 (COG0090): PRO_RS08380 (WP_011125858.1, 287 aa)
- RplC, Ribosomal protein L3 (COG0087): PRO_RS08395 (WP_011125861.1, 219 aa)
- RplD, Ribosomal protein L4 (COG0088): PRO_RS08390 (WP_011125860.1, 211 aa)
- RplE, Ribosomal protein L5 (COG0094): PRO_RS08335 (WP_011125849.1, 179 aa)
- RplF, Ribosomal protein L6P/L9E (COG0097): PRO_RS08325 (WP_011125847.1, 179 aa)
- RplI, Ribosomal protein L9 (COG0359): PRO_RS09035 (WP_011125983.1, 152 aa)
- RplJ, Ribosomal protein L10 (COG0244): PRO_RS01145 (WP_011124383.1, 175 aa)
- RplK, Ribosomal protein L11 (COG0080): PRO_RS01155 (WP_011124385.1, 141 aa)
- RplL, Ribosomal protein L7/L12 (COG0222): PRO_RS01140 (WP_011124382.1, 130 aa)
- RplM, Ribosomal protein L13 (COG0102): PRO_RS08265 (WP_011125835.1, 150 aa)
- RplN, Ribosomal protein L14 (COG0093): PRO_RS08345 (WP_011125851.1, 121 aa)
- RplO, Ribosomal protein L15 (COG0200): PRO_RS08310 (WP_011125844.1, 151 aa)
- RplP, Ribosomal protein L16/L10AE (COG0197): PRO_RS08360 (WP_011125854.1, 182 aa)
- RplQ, Ribosomal protein L17 (COG0203): PRO_RS08275 (WP_011125837.1, 116 aa)
- RplR, Ribosomal protein L18 (COG0256): PRO_RS08320 (WP_011125846.1, 122 aa)
- RplS, Ribosomal protein L19 (COG0335): PRO_RS02425 (WP_011124627.1, 160 aa)
- RplT, Ribosomal protein L20 (COG0292): PRO_RS08975 (WP_011125971.1, 115 aa)
- RplU, Ribosomal protein L21 (COG0261): PRO_RS07020 (WP_072013137.1, 147 aa)
- RplV, Ribosomal protein L22 (COG0091): PRO_RS08370 (WP_011125856.1, 124 aa)
- RplW, Ribosomal protein L23 (COG0089): PRO_RS08385 (WP_011125859.1, 102 aa)
- RplX, Ribosomal protein L24 (COG0198): PRO_RS08340 (WP_152557460.1, 103 aa)
- RpmA, Ribosomal protein L27 (COG0211): PRO_RS07025 (WP_011125577.1, 87 aa)
- RpmB, Ribosomal protein L28 (COG0227): PRO_RS04585 (WP_011125085.1, 78 aa)
- RpmC, Ribosomal protein L29 (COG0255): PRO_RS08355 (WP_011125853.1, 68 aa)
- RpmE, Ribosomal protein L31 (COG0254): PRO_RS08255 (WP_011125833.1, 94 aa)
- RpmF, Ribosomal protein L32 (COG0333): PRO_RS04825 (WP_011125133.1, 57 aa)
- RpmG, Ribosomal protein L33 (COG0267): PRO_RS04760 (WP_011125119.1, 65 aa)
- RpmH, Ribosomal protein L34 (COG0230): PRO_RS06380 (WP_011125450.1, 45 aa)
- RpmI, Ribosomal protein L35 (COG0291): PRO_RS08970 (WP_011125970.1, 65 aa)
- RpmJ, Ribosomal protein L36 (COG0257): PRO_RS08295 (WP_011125841.1, 38 aa)
Not found in this genome: RplY (COG1825), RpmD (COG1841)
